Highly calcium permeable nicotinic acetylcholine receptors

Organism: Drosophila melanogaster
Source: Reactome R-DME-629597; GO: chemical synaptic transmission (GO:0007268)

Inferred computationally, by protein orthology, from the curated human pathway; names of forms and residue numbers follow that pathway's proteins.

References, PMID: 14670366

Parent pathway: Presynaptic nicotinic acetylcholine receptors

Steps in order:

Reaction 1: Binding of acetylcholine to highly calcium permeable acetylcholine receptors
Highly calcium permeable nicotinic acetylcholine receptors [plasma membrane] + AcCho [extracellular region] => 0-acteylcholine bound to calcium permeable nictonic acteylcholine receptor complex [plasma membrane]
Where:
  Highly calcium permeable nicotinic acetylcholine receptors = any of Acetylcholine Receptors alpha4(3)-beta2(2), Acetylcholine Receptor (homomeric), Acetylcholine receptor alpha3-beta2-aplha5, Acetylcholine receptor alpha3-beta4-apha5, Acetylcholine receptor alpha6 beta3 beta4, Acetylcholine receptors alpha2(3) beta3(2), acetylcholine receptor alpha6 aplha4 beta3
  Acetylcholine Receptors alpha4(3)-beta2(2) = complex of 2 Homologues of CHRNB2, 3 Homologues of CHRNA4
  Homologues of CHRNB2 = any of nAChRalpha4(26-502), nAChRbeta1(26-502), nAChRalpha1(26-502), nAChRalpha2(26-502), nAChRbeta2(26-502), nAChRbeta3(26-502), nAChRalpha3(26-502)
  Homologues of CHRNA4 = any of nAChRalpha4(27-627), nAChRbeta1(27-627), nAChRalpha1(27-627), nAChRalpha2(27-627), nAChRbeta2(27-627), nAChRbeta3(27-627), nAChRalpha3(27-627)
  Acetylcholine Receptor (homomeric) = complex of 5 Homologues of CHRNA1
  Homologues of CHRNA1 = any of nAChRalpha4(21-457), nAChRbeta1(21-457), nAChRalpha1(21-457), nAChRalpha2(21-457), nAChRbeta2(21-457), nAChRbeta3(21-457), nAChRalpha3(21-457)
  Acetylcholine receptor alpha3-beta2-aplha5 = complex of Homologues of CHRNB2, nAChRalpha1(32-505), Homologues of CHRNA5
  Homologues of CHRNA5 = any of nAChRalpha4(23-468), nAChRbeta1(23-468), nAChRalpha1(23-468), nAChRalpha2(23-468), nAChRbeta2(23-468), nAChRbeta3(23-468), nAChRalpha3(23-468)
  Acetylcholine receptor alpha3-beta4-apha5 = complex of nAChRalpha1(32-505), Homologues of CHRNA5, Homologues of CHRNB4
  Homologues of CHRNB4 = any of nAChRalpha4(22-498), nAChRbeta1(22-498), nAChRalpha1(22-498), nAChRalpha2(22-498), nAChRbeta2(22-498), nAChRbeta3(22-498), nAChRalpha3(22-498)
  Acetylcholine receptor alpha6 beta3 beta4 = complex of Homologues of CHRNB3, Homologues of CHRNA6, Homologues of CHRNB4
  Homologues of CHRNB3 = any of nAChRalpha4(22-458), nAChRbeta1(22-458), nAChRalpha1(22-458), nAChRalpha2(22-458), nAChRbeta2(22-458), nAChRbeta3(22-458), nAChRalpha3(22-458)
  Homologues of CHRNA6 = any of nAChRalpha4(26-494), nAChRbeta1(26-494), nAChRalpha1(26-494), nAChRalpha2(26-494), nAChRbeta2(26-494), nAChRbeta3(26-494), nAChRalpha3(26-494)
  Acetylcholine receptors alpha2(3) beta3(2) = complex of 2 Homologues of CHRNB3, 3 Homologues of CHRNA2
  Homologues of CHRNA2 = any of nAChRalpha4(27-529), nAChRbeta1(27-529), nAChRalpha1(27-529), nAChRalpha2(27-529), nAChRbeta2(27-529), nAChRbeta3(27-529), nAChRalpha3(27-529)
  acetylcholine receptor alpha6 aplha4 beta3 = complex of Homologues of CHRNA4, Homologues of CHRNB3, Homologues of CHRNA6
  AcCho = acetylcholine
  0-acteylcholine bound to calcium permeable nictonic acteylcholine receptor complex = complex of Highly calcium permeable nicotinic acetylcholine receptors, AcCho
References, PMID: 19059502
Leads to: step 2

Reaction 2: Activation of highly calcium permeable nicotinic acetylcholine receptors
Ca2+ [extracellular region] => Ca2+ [cytosol]
Enzyme or catalyst: 0-acteylcholine bound to calcium permeable nictonic acteylcholine receptor complex [plasma membrane], ligand-gated monoatomic ion channel activity
References, PMID: 12810063, 10945867

Members (7): nAChRalpha1, nAChRalpha2, nAChRalpha3, nAChRalpha4, nAChRbeta1, nAChRbeta2, nAChRbeta3